Heme O biosynthesis in Pseudomonas kairouanensis

Class: Porphyrin-containing compound metabolism. Proteins placed by automatic annotation (unreviewed entries).

Sub-pathway: heme O from protoheme
Step 1 of 1: heme o synthase (EC 2.5.1.141). Genes: cyoE (DYL59_22975, A0A4Z0AHA2), cyoE (DYL59_14745, A0A4Z0AR85)
  heme b + (2E,6E)-farnesyl diphosphate + H2O = Fe(II)-heme o + diphosphate [RHEA:28070]
